Peptidoglycan biosynthesis in Xylanibacter ruminicola 23

Class: Cell wall biogenesis. Proteins placed by automatic annotation (unreviewed entries).

Member: D-alanine--D-alanine ligase (EC 6.3.2.4). Genes: ddl (PRU_2235, D5EV58)
  2 D-alanine + ATP = D-alanyl-D-alanine + ADP + phosphate + H(+) [RHEA:11224]
Member: UDP-N-acetylmuramate dehydrogenase (EC 1.3.1.98). Genes: murB (PRU_0584, D5EXX0)
  UDP-N-acetyl-alpha-D-muramate + NADP(+) = UDP-N-acetyl-3-O-(1-carboxyvinyl)-alpha-D-glucosamine + NADPH + H(+) [RHEA:12248]
Member: glutamate racemase (EC 5.1.1.3). Genes: murI (PRU_2287, D5EVP0)
  L-glutamate = D-glutamate [RHEA:12813]
Member: UDP-N-acetylmuramoyl-L-alanine--D-glutamate ligase (EC 6.3.2.9). Genes: murD (PRU_2330, D5EVT1)
  UDP-N-acetyl-alpha-D-muramoyl-L-alanine + D-glutamate + ATP = UDP-N-acetyl-alpha-D-muramoyl-L-alanyl-D-glutamate + ADP + phosphate + H(+) [RHEA:16429]
Member: UDP-N-acetylglucosamine 1-carboxyvinyltransferase (EC 2.5.1.7). Genes: murA (PRU_2927, D5EYY3)
  phosphoenolpyruvate + UDP-N-acetyl-alpha-D-glucosamine = UDP-N-acetyl-3-O-(1-carboxyvinyl)-alpha-D-glucosamine + phosphate [RHEA:18681]
Member: UDP-N-acetylmuramate--L-alanine ligase (EC 6.3.2.8). Genes: murC (PRU_2333, D5EVT4)
  UDP-N-acetyl-alpha-D-muramate + L-alanine + ATP = UDP-N-acetyl-alpha-D-muramoyl-L-alanine + ADP + phosphate + H(+) [RHEA:23372]
Member: UDP-N-acetylmuramoyl-L-alanyl-D-glutamate--2,6-diaminopimelate ligase (EC 6.3.2.13). Genes: murE (PRU_2328, D5EVS9)
  UDP-N-acetyl-alpha-D-muramoyl-L-alanyl-D-glutamate + meso-2,6-diaminopimelate + ATP = UDP-N-acetyl-alpha-D-muramoyl-L-alanyl-gamma-D-glutamyl-meso-2,6-diaminopimelate + ADP + phosphate + H(+) [RHEA:23676]
Member: peptidoglycan glycosyltransferase (EC 2.4.99.28). Genes: mtgA (PRU_1042, D5ERW8)
  [GlcNAc-(1->4)-Mur2Ac(oyl-L-Ala-gamma-D-Glu-L-Lys-D-Ala-D-Ala)](n)-di-trans,octa-cis-undecaprenyl diphosphate + beta-D-GlcNAc-(1->4)-Mur2Ac(oyl-L-Ala-gamma-D-Glu-L-Lys-D-Ala-D-Ala)-di-trans,octa-cis-undecaprenyl diphosphate = [GlcNAc-(1->4)-Mur2Ac(oyl-L-Ala-gamma-D-Glu-L-Lys-D-Ala-D-Ala)](n+1)-di-trans,octa-cis-undecaprenyl diphosphate + di-trans,octa-cis-undecaprenyl diphosphate + H(+) [RHEA:23708]
Member: UDP-N-acetylmuramoyl-tripeptide--D-alanyl-D-alanine ligase (EC 6.3.2.10). Genes: murF (PRU_2263, D5EV84)
  D-alanyl-D-alanine + UDP-N-acetyl-alpha-D-muramoyl-L-alanyl-gamma-D-glutamyl-meso-2,6-diaminopimelate + ATP = UDP-N-acetyl-alpha-D-muramoyl-L-alanyl-gamma-D-glutamyl-meso-2,6-diaminopimeloyl-D-alanyl-D-alanine + ADP + phosphate + H(+) [RHEA:28374]
Member: phospho-N-acetylmuramoyl-pentapeptide-transferase (EC 2.7.8.13). Genes: mraY (PRU_2329, D5EVT0)
  UDP-N-acetyl-alpha-D-muramoyl-L-alanyl-gamma-D-glutamyl-meso-2,6-diaminopimeloyl-D-alanyl-D-alanine + di-trans,octa-cis-undecaprenyl phosphate = di-trans,octa-cis-undecaprenyl diphospho-N-acetyl-alpha-D-muramoyl-L-alanyl-D-glutamyl-meso-2,6-diaminopimeloyl-D-alanyl-D-alanine + UMP [RHEA:28386]
Member: undecaprenyldiphospho-muramoylpentapeptide beta-N-acetylglucosaminyltransferase (EC 2.4.1.227). Genes: murG (PRU_2332, D5EVT3)
  di-trans,octa-cis-undecaprenyl diphospho-N-acetyl-alpha-D-muramoyl-L-alanyl-D-glutamyl-meso-2,6-diaminopimeloyl-D-alanyl-D-alanine + UDP-N-acetyl-alpha-D-glucosamine = di-trans,octa-cis-undecaprenyl diphospho-[N-acetyl-alpha-D-glucosaminyl-(1->4)]-N-acetyl-alpha-D-muramoyl-L-alanyl-D-glutamyl-meso-2,6-diaminopimeloyl-D-alanyl-D-alanine + UDP + H(+) [RHEA:31227]
Other members. Genes: PRU_1410 (D5ESW6)
